Inositol phosphate metabolism - Neobacillus cucumis
KEGG pathway ncm00562
Organism: Neobacillus cucumis (Prokaryotes > Bacteria > Bacilli > Neobacillus)
Derived from the reference map by orthology, which does not show that the pathway is active here.
Only part of this genome's gene assignments is listed here.
Class: Metabolism > Carbohydrate metabolism

Reactions:
- 1D-myo-Inositol 3-phosphate => myo-Inositol. 1D-myo-Inositol 3-phosphate + H2O <=> myo-Inositol + Orthophosphate (R01187, EC 3.1.3.25). Catalysed by myo-inositol-1(or 4)-monophosphatase: QNK12_08340, QNK12_28300.
- Inositol 1-phosphate => myo-Inositol. Inositol 1-phosphate + H2O <=> myo-Inositol + Orthophosphate (R01185, EC 3.1.3.25). Catalysed by myo-inositol-1(or 4)-monophosphatase: QNK12_08340, QNK12_28300.
- 3-Oxopropanoate => Acetyl-CoA. 3-Oxopropanoate + CoA + NAD+ <=> Acetyl-CoA + CO2 + NADH + H+ (R00705, EC 1.2.1.18, 1.2.1.27). Catalysed by malonate-semialdehyde dehydrogenase (acetylating) / methylmalonate-semialdehyde dehydrogenase: QNK12_17355, QNK12_27885.
- 3-Oxopropanoate => Acetyl-CoA. 3-Oxopropanoate + CoA + NADP+ <=> Acetyl-CoA + CO2 + NADPH + H+ (R00706, EC 1.2.1.18). Catalysed by malonate-semialdehyde dehydrogenase (acetylating) / methylmalonate-semialdehyde dehydrogenase: QNK12_17355, QNK12_27885.
- Glycerone phosphate => D-Glyceraldehyde 3-phosphate. D-Glyceraldehyde 3-phosphate <=> Glycerone phosphate (R01015, EC 5.3.1.1). Catalysed by triosephosphate isomerase (TIM): tpiA (QNK12_17315), tpiA (QNK12_26570).
- myo-Inositol 4-phosphate => myo-Inositol. myo-Inositol 4-phosphate + H2O <=> myo-Inositol + Orthophosphate (R01186, EC 3.1.3.25). Catalysed by myo-inositol-1(or 4)-monophosphatase: QNK12_08340, QNK12_28300.

Other genes on the map:
- QNK12_01100: alkaline phosphatase family protein [K21302; EC 3.1.3.64]
